One subsystem of Gut microbiome atlas model msp_0320, a genome-scale metabolic model of unclassified Prevotella (metagenomic species pangenome msp_0320): 4 reactions.
The model file names no subsystems; reactions are grouped by the subsystem or pathway that their identifiers have in BiGG, VMH, KEGG or MetaCyc, so a group may be only a fragment of its pathway.

1. Acetyl-CoA:orthophosphate acetyltransferase, EC 2.3.1.8
   Phosphate + Acetyl-CoA + H+ <-> CoA + Acetylphosphate  (cytosol)

2. ATP:acetate phosphotransferase, EC 2.7.2.1, 2.7.2.15
   ADP + Acetylphosphate -> ATP + Acetate + H+  (cytosol)

3. rxn01758
   H2O + NAD + 3-Sulfinoalanine -> NADH + H+ + L-Cysteate  (cytosol)

4. Taurine, 2-oxoglutarate:O2 oxidoreductase (sulfite-forming), EC 1.14.11.17
   O2 + 2-Oxoglutarate + Taurine -> CO2 + Succinate + Sulfite + Aminoacetaldehyde  (cytosol)

Subsystem: Taurine and hypotaurine metabolism